Induction of autophagy and toll-like receptor signaling by graphene oxide
Danio rerio pathway, WikiPathways WP5336
This pathway was inferred from Homo sapiens pathway WP5336.gpml (WP5336_r142096) with a 85.0% conversion rate.
Classified as: cytokine mediated signaling pathway; classic metabolic pathway

Graphene oxide has been found in the RAW264.7 to trigger a cytokine response and resulting autophagy. It was found to be mediated by  activation of TLR4 and TLR9, signalling MyD88, TRAF6, and NF-κB, resulting in cytokine expression. However, TLR signaling did not cause IFN-β expression nor IRF3 activation. The process also shows activation of Beclin 1 and LC3.

Steps of the pathway:
- Graphene oxide stimulates TLR4
- TLR4 -> (traf6, myd88)
- TLR4 -> TRIF
- (traf6, myd88) -> [autophagy]
- (traf6, myd88) -> nfkb1
- nfkb1 -> tnfb [nucleus]
- nfkb1 -> ifng1r [nucleus]
- TRIF -> [autophagy]
- Graphene oxide stimulates TLR9
- TLR9 -> (traf6, myd88)

Also drawn, without a connecting line: becn1; map1lc3a; irf3; ifnphi3 [nucleus]

Gene products (10): ifnphi3, ifng1r, tnfb, nfkb1, traf6, myd88, irf3, tlr9, becn1, map1lc3a

Small molecules: Graphene oxide

Linked pathways: autophagy
Notes on components:
- Graphene oxide: graphene oxide
- ifng1r: ID annotation derived from the label.
- tnfb: ID annotation derived from the label.
- nfkb1: ID annotation derived from the label.
- map1lc3a: Guess based on Wikipedia, which mentions this LC3 in the context of autophagy.
References:
- Chen GY et al. (2012) Simultaneous induction of autophagy and toll-like receptor signaling pathways by graphene oxide. Biomaterials. PMID 22704844